Organism: Haliaeetus albicilla. Proteins placed by automatic annotation (unreviewed entries).

Member: L-serine-phosphatidylethanolamine phosphatidyltransferase (EC 2.7.8.29). Genes: Ptdss1_0 (HALALB_R07610, A0A7K7NB48)
  a 1,2-diacyl-sn-glycero-3-phosphoethanolamine + L-serine = a 1,2-diacyl-sn-glycero-3-phospho-L-serine + ethanolamine [RHEA:27606]
  1-octadecanoyl-2-(9Z-octadecenoyl)-sn-glycero-3-phosphoethanolamine + L-serine = 1-octadecanoyl-2-(9Z-octadecenoyl)-sn-glycero-3-phospho-L-serine + ethanolamine [RHEA:40795]
  1-(1Z-octadecenyl)-2-(4Z,7Z,10Z,13Z,16Z,19Z-docosahexaenoyl)-sn-glycero-3-phosphoethanolamine + L-serine = 1-(1Z-octadecenyl)-2-(4Z,7Z,10Z,13Z,16Z,19Z-docosahexaenoyl)-sn-glycero-3-phospho-L-serine + ethanolamine [RHEA:41496]
  1-octadecanoyl-2-(4Z,7Z,10Z,13Z,16Z,19Z-docosahexaenoyl)-sn-glycero-3-phosphoethanolamine + L-serine = 1-octadecanoyl-2-(4Z,7Z,10Z,13Z,16Z,19Z-docosahexaenoyl)-sn-glycero-3-phosphoserine + ethanolamine [RHEA:41492]
  1-(1Z-octadecenyl)-2-(9Z-octadecenoyl)-sn-glycero-3-phosphoethanolamine + L-serine = 1-(1Z-octadecenyl)-2-(9Z-octadecenoyl)-sn-glycero-3-phospho-L-serine + ethanolamine [RHEA:41600]
  1-hexadecanoyl-2-(4Z,7Z,10Z,13Z,16Z,19Z-docosahexaenoyl)-sn-glycero-3-phosphoethanolamine + L-serine = 1-hexadecanoyl-2-(4Z,7Z,10Z,13Z,16Z,19Z-docosahexaenoyl)-sn-glycero-3-phosphoserine + ethanolamine [RHEA:41488]
  1-octadecanoyl-2-(5Z,8Z,11Z,14Z)-eicosatetraenoyl-sn-glycero-3-phosphoethanolamine + L-serine = 1-octadecanoyl-2-(5Z,8Z,11Z,14Z)-eicosatetraenoyl-sn-glycero-3-phosphoserine + ethanolamine [RHEA:41500]
  1-hexadecanoyl-2-(9Z-octadecenoyl)-sn-glycero-3-phosphoethanolamine + L-serine = 1-hexadecanoyl-2-(9Z-octadecenoyl)-sn-glycero-3-phospho-L-serine + ethanolamine [RHEA:41484]
  1-(1Z-octadecenyl)-2-(5Z,8Z,11Z,14Z- eicosatetraenoyl)-sn-glycero-3-phosphoethanolamine + L-serine = 1-(1Z-octadecenyl)-2-(5Z,8Z,11Z,14Z-eicosatetraenoyl)-sn-glycero-3-phospho-L-serine + ethanolamine [RHEA:41604]
Member: L-serine-phosphatidylethanolamine phosphatidyltransferase (EC 2.7.8.29). Genes: Ptdss1_1 (HALALB_R12255, A0A7K7NR55)
  a 1,2-diacyl-sn-glycero-3-phosphoethanolamine + L-serine = a 1,2-diacyl-sn-glycero-3-phospho-L-serine + ethanolamine [RHEA:27606]
  a 1,2-diacyl-sn-glycero-3-phosphocholine + L-serine = a 1,2-diacyl-sn-glycero-3-phospho-L-serine + choline [RHEA:45088]

Pathway: phosphatidylserine biosynthesis (phospholipid metabolism) in Haliaeetus albicilla.
